Crown root development

Organism: Glycine max
Source: Plant Reactome R-GMA-9030680

Inferred computationally, by protein orthology, from the curated rice pathway; names of forms and residue numbers follow that pathway's proteins.

Parent pathway: Root structure development

Steps (the source gives no order; links and order are inferred where one step's product is used by another):

1. Expression of CRL6
Outputs: Homologues of CRL6
Takes place in: nucleoplasm
Where:
  Homologues of CRL6 = any of LOC100793933, GLYMA_08G086100
Leads to: step 2

2. Expression of IAA6
Outputs: Homologues of OsIAA18 - Auxin-responsive Aux/IAA gene family member (LOC_OS05G44810)
Takes place in: nucleoplasm
Positive regulators: Homologues of CRL6
Where:
  Homologues of OsIAA18 - Auxin-responsive Aux/IAA gene family member (LOC_OS05G44810) = any of LOC100799244, GLYMA_08G200700, LOC100804593, LOC100793822

3. Expression of FSM
Outputs: Homologues of FSM
Takes place in: nucleoplasm
Where:
  Homologues of FSM = any of LOC100802884, LOC100811035

Genes (8): GLYMA_08G086100, GLYMA_08G200700, LOC100793822, LOC100793933, LOC100799244, LOC100802884, LOC100804593, LOC100811035